MapMan bin: Coenzyme metabolism > iron-sulfur cluster assembly machinery > plastid-to-cytosol iron-sulfur cluster transfer
Species: Quercus lobata
Database: MapMan bin assignment (PLAZA 5.0)
Identifier: 7.11.4
Parent bin: Coenzyme metabolism > iron-sulfur cluster assembly machinery
Child terms with annotated genes: Coenzyme metabolism > iron-sulfur cluster assembly machinery > plastid-to-cytosol iron-sulfur cluster transfer > transfer factor (NEET) (1)

Coenzyme metabolism > iron-sulfur cluster assembly machinery > plastid-to-cytosol iron-sulfur cluster transfer > transfer factor (NEET) (1):
- QL12p039322
